Nucleotides in Halomonas smyrnensis AAD6
Subsystem of EMBL GEMs Halomonas smyrnensis AAD6, a genome-scale metabolic model of Halomonas smyrnensis AAD6. It holds 3 reactions and 3 genes.
The model file names no subsystems; reactions are grouped by the subsystem or pathway that their identifiers have in BiGG, VMH, KEGG or MetaCyc, so a group may be only a fragment of its pathway.

reaction | equation | compartment | EC | gene rule | PMID
Adenylate kinase | CMP + CTP <-> 2 CDP | cytosol | - | WP_016853626.1 | -
Adenylate kinase | CTP + DCMP <-> CDP + DCDP | cytosol | - | WP_016853626.1 | -
Sulfate adenylyltransferase | ATP + H+ + Sulfate -> Adenosine 5'-phosphosulfate + Diphosphate | cytosol | 2.7.7.4 | WP_016856119.1 and WP_016856120.1 | -